# Zic5
Organism: Rattus norvegicus (translated from human by orthology)
Evidence: text mining, prediction, high-throughput screens or automatic expansion of pathway diagrams; not curated as such by hand
Identifier: A0A8I5ZJD4

Text-mined or predicted regulation:
- Transcription factors without a cited paper, each regulates transcription of Zic5: A0A8I5ZMQ8, Egr1, Foxa1, Hnf4a, Mitf, Prdm14, Tfap2c [PAZAR, DoRothEA confidence D]; A0A8I6AEB9, A6HL66, A6ILF7, Mbd2 [ReMap, DoRothEA confidence D]